One subsystem of AGORA2 Lactobacillus sanfranciscensis TMW 1 1304, a genome-scale metabolic model of Lactobacillus sanfranciscensis TMW 1 1304, version 2.01: 4 reactions and 3 genes.
Reactions are grouped by the subsystem they have in other AGORA2 strains.

reaction | equation | compartment | EC | gene rule | PMID
Galactokinase | ATP + D-Galactose => ADP + D-galactopyranose 1-phosphate + H+ | cytoplasm | 2.7.1.6 | - | -
UDPglucose-Hexose-1-Phosphate Uridylyltransferase | D-galactopyranose 1-phosphate + UDPglucose <=> D-Glucose 1-phosphate + UDP-D-galactose(2-) | cytoplasm | 2.7.7.12 | - | -
UTP-Glucose-1-Phosphate Uridylyltransferase | D-Glucose 1-phosphate + H+ + UTP <=> Diphosphate + UDPglucose | cytoplasm | 2.7.7.9 | LSA_RS06410 or LSA_RS02550 | -
UDPglucose 4-Epimerase | UDPglucose <=> UDP-D-galactose(2-) | cytoplasm | 5.1.3.2 | LSA_RS06210 | -

Genes: LSA_RS06410, LSA_RS02550, LSA_RS06210

Subsystem: Galactose metabolism